Glycerophospholipid metabolism in Idiomarina salinarum ISL 52 (part 2 of 2)
Subsystem of EMBL GEMs Idiomarina salinarum ISL 52, a genome-scale metabolic model of Idiomarina salinarum ISL 52. It holds 194 reactions and 21 genes.
The model file names no subsystems; reactions are grouped by the subsystem or pathway that their identifiers have in BiGG, VMH, KEGG or MetaCyc, so a group may be only a fragment of its pathway.

reaction | equation | compartment | EC | gene rule | PMID
Glycerophosphodiester phosphodiesterase (Glycerophosphoglycerol) | Glycerophosphoglycerol + H2O => Glycerol + Glycerol 3-phosphate + H+ | cytosol | 3.1.4.46 | WP_034775774.1 or WP_084694103.1 | -
Lysophospholipase L2 (2-acylglycerophosphoglycerol, n-C14:0) | 2-Acyl-sn-glycero-3-phosphoglycerol (n-C14:0) + H2O => Glycerophosphoglycerol + H+ + Tetradecanoate (n-C14:0) | cytosol | - | WP_084694092.1 | -
Lysophospholipase L2 (2-acylglycerophosphoglycerol, n-C14:1) | 2-Acyl-sn-glycero-3-phosphoglycerol (n-C14:1) + H2O => Glycerophosphoglycerol + H+ + Tetradecenoate (n-C14:1) | cytosol | - | WP_084694092.1 | -
Lysophospholipase L2 (2-acylglycerophosphoglycerol, n-C16:0) | 2-Acyl-sn-glycero-3-phosphoglycerol (n-C16:0) + H2O => Glycerophosphoglycerol + H+ + Hexadecanoate (n-C16:0) | cytosol | - | WP_084694092.1 | -
Lysophospholipase L2 (2-acylglycerophosphoglycerol, n-C16:1) | 2-Acyl-sn-glycero-3-phosphoglycerol (n-C16:1) + H2O => Glycerophosphoglycerol + H+ + Hexadecenoate (n-C16:1) | cytosol | - | WP_084694092.1 | -
Lysophospholipase L2 (2-acylglycerophosphoglycerol, n-C18:0) | 2-Acyl-sn-glycero-3-phosphoglycerol (n-C18:0) + H2O => Glycerophosphoglycerol + H+ + Octadecanoate (n-C18:0) | cytosol | - | WP_084694092.1 | -
Lysophospholipase L2 (2-acylglycerophosphoglycerol, n-C18:1) | 2-Acyl-sn-glycero-3-phosphoglycerol (n-C18:1) + H2O => Glycerophosphoglycerol + H+ + Octadecenoate (n-C18:1) | cytosol | - | WP_084694092.1 | -
Phosphatidylglycerol phosphate phosphatase (periplasm, n-C14:0) | H2O + Phosphatidylglycerophosphate (didodecanoyl, n-C12:0) => Phosphatidylglycerol (didodecanoyl, n-C12:0) + Phosphate | periplasm | 3.1.3.27 | WP_034776399.1 or WP_051986115.1 | -
Cardiolipin synthase (periplasmic, n-C12:0) | 2 Phosphatidylglycerol (didodecanoyl, n-C12:0) <=> Cardiolipin (tetradodecanoyl, n-C12:0) + Glycerol | periplasm | - | WP_034775605.1 | -
Cardiolipin hydrolase (periplasm, n-C12:0) | Cardiolipin (tetradodecanoyl, n-C12:0) + H2O => H+ + 1,2-didodecanoyl-sn-glycerol 3-phosphate + Phosphatidylglycerol (didodecanoyl, n-C12:0) | periplasm | - | - | -
Phospholipase A1 (phosphatidate, n-C12:0) (periplasm) | H2O + 1,2-didodecanoyl-sn-glycerol 3-phosphate => 2-dodecanoyl-sn-glycerol 3-phosphate + Dodecanoate (n-C12:0) | periplasm | 3.1.1.32 | WP_034775349.1 | -
Phospholipase A2 (phosphatidate, n-C12:0) (periplasm) | H2O + 1,2-didodecanoyl-sn-glycerol 3-phosphate => 1-dodecanoyl-sn-glycerol 3-phosphate + Dodecanoate (n-C12:0) + H+ | periplasm | 3.1.1.4 | WP_034775349.1 | -
Lysophospholipase L1 (2-acylglycerophosphotidate, n-C12:0) (periplasm) | 1-dodecanoyl-sn-glycerol 3-phosphate + H2O => Dodecanoate (n-C12:0) + Glycerol 3-phosphate + H+ | periplasm | 3.1.1.5 | WP_034774021.1 | -
Phospholipase A1 (phosphatidylglycerol, n-C12:0) (periplasm) | H2O + Phosphatidylglycerol (didodecanoyl, n-C12:0) => 2-Acyl-sn-glycero-3-phosphoglycerol (n-C12:0) + Dodecanoate (n-C12:0) + H+ | periplasm | - | WP_034775349.1 | -
Phospholipase A2 (phosphatidylglycerol, n-C12:0) (periplasm) | H2O + Phosphatidylglycerol (didodecanoyl, n-C12:0) => 1-Acyl-sn-glycero-3-phosphoglycerol (n-C12:0) + Dodecanoate (n-C12:0) + H+ | periplasm | - | WP_034775349.1 | -
Lysophospholipase L1 (2-acylglycerophosphoglycerol, n-C12:0) (periplasm) | 1-Acyl-sn-glycero-3-phosphoglycerol (n-C12:0) + H2O => Dodecanoate (n-C12:0) + Glycerophosphoglycerol + H+ | periplasm | - | WP_034774021.1 | -
Glycerophosphodiester phosphodiesterase (Glycerophosphoglycerol) | Glycerophosphoglycerol + H2O => Glycerol + Glycerol 3-phosphate + H+ | periplasm | 3.1.4.46 | WP_084694103.1 | -
Cardiolipin synthase (periplasmic, n-C14:0) | 2 Phosphatidylglycerol (ditetradecanoyl, n-C14:0) <=> Cardiolipin (tetratetradecanoyl, n-C14:0) + Glycerol | periplasm | - | WP_034775605.1 | -
Cardiolipin hydrolase (periplasm, n-C14:0) | Cardiolipin (tetratetradecanoyl, n-C14:0) + H2O => H+ + 1,2-ditetradecanoyl-sn-glycerol 3-phosphate + Phosphatidylglycerol (ditetradecanoyl, n-C14:0) | periplasm | - | - | -
Phospholipase A1 (phosphatidate, n-C14:0) (periplasm) | H2O + 1,2-ditetradecanoyl-sn-glycerol 3-phosphate => 2-tetradecanoyl-sn-glycerol 3-phosphate + Tetradecanoate (n-C14:0) | periplasm | 3.1.1.32 | WP_034775349.1 | -
Phospholipase A2 (phosphatidate, n-C14:0) (periplasm) | H2O + 1,2-ditetradecanoyl-sn-glycerol 3-phosphate => 1-tetradecanoyl-sn-glycerol 3-phosphate + H+ + Tetradecanoate (n-C14:0) | periplasm | 3.1.1.4 | WP_034775349.1 | -
Lysophospholipase L1 (2-acylglycerophosphotidate, n-C14:0) (periplasm) | 1-tetradecanoyl-sn-glycerol 3-phosphate + H2O => Glycerol 3-phosphate + H+ + Tetradecanoate (n-C14:0) | periplasm | 3.1.1.5 | WP_034774021.1 | -
Phospholipase A1 (phosphatidylglycerol, n-C14:0) (periplasm) | H2O + Phosphatidylglycerol (ditetradecanoyl, n-C14:0) => 2-Acyl-sn-glycero-3-phosphoglycerol (n-C14:0) + H+ + Tetradecanoate (n-C14:0) | periplasm | - | WP_034775349.1 | -
Phospholipase A2 (phosphatidylglycerol, n-C14:0) (periplasm) | H2O + Phosphatidylglycerol (ditetradecanoyl, n-C14:0) => 1-Acyl-sn-glycero-3-phosphoglycerol (n-C14:0) + H+ + Tetradecanoate (n-C14:0) | periplasm | - | WP_034775349.1 | -
Lysophospholipase L1 (2-acylglycerophosphoglycerol, n-C14:0) (periplasm) | 1-Acyl-sn-glycero-3-phosphoglycerol (n-C14:0) + H2O => Glycerophosphoglycerol + H+ + Tetradecanoate (n-C14:0) | periplasm | - | WP_034774021.1 | -
Cardiolipin synthase (periplasmic, n-C14:1) | 2 Phosphatidylglycerol (ditetradec-7-enoyl, n-C14:1) <=> Cardiolipin (tetratetradec-7-enoyl, n-C14:1) + Glycerol | periplasm | - | WP_034775605.1 | -
Cardiolipin hydrolase (periplasm, n-C14:1) | Cardiolipin (tetratetradec-7-enoyl, n-C14:1) + H2O => H+ + 1,2-ditetradec-7-enoyl-sn-glycerol 3-phosphate + Phosphatidylglycerol (ditetradec-7-enoyl, n-C14:1) | periplasm | - | - | -
Phospholipase A1 (phosphatidate, n-C14:1) (periplasm) | H2O + 1,2-ditetradec-7-enoyl-sn-glycerol 3-phosphate => 2-tetradec-7-enoyl-sn-glycerol 3-phosphate + Tetradecenoate (n-C14:1) | periplasm | 3.1.1.32 | WP_034775349.1 | -
Phospholipase A2 (phosphatidate, n-C14:1) (periplasm) | H2O + 1,2-ditetradec-7-enoyl-sn-glycerol 3-phosphate => 1-tetradec-7-enoyl-sn-glycerol 3-phosphate + H+ + Tetradecenoate (n-C14:1) | periplasm | 3.1.1.4 | WP_034775349.1 | -
Lysophospholipase L1 (2-acylglycerophosphotidate, n-C14:1) (periplasm) | 1-tetradec-7-enoyl-sn-glycerol 3-phosphate + H2O => Glycerol 3-phosphate + H+ + Tetradecenoate (n-C14:1) | periplasm | 3.1.1.5 | WP_034774021.1 | -
Phospholipase A1 (phosphatidylglycerol, n-C14:1) (periplasm) | H2O + Phosphatidylglycerol (ditetradec-7-enoyl, n-C14:1) => 2-Acyl-sn-glycero-3-phosphoglycerol (n-C14:1) + H+ + Tetradecenoate (n-C14:1) | periplasm | - | WP_034775349.1 | -
Phospholipase A2 (phosphatidylglycerol, n-C14:1) (periplasm) | H2O + Phosphatidylglycerol (ditetradec-7-enoyl, n-C14:1) => 1-Acyl-sn-glycero-3-phosphoglycerol (n-C14:1) + H+ + Tetradecenoate (n-C14:1) | periplasm | - | WP_034775349.1 | -
Lysophospholipase L1 (2-acylglycerophosphoglycerol, n-C14:1) (periplasm) | 1-Acyl-sn-glycero-3-phosphoglycerol (n-C14:1) + H2O => Glycerophosphoglycerol + H+ + Tetradecenoate (n-C14:1) | periplasm | - | WP_034774021.1 | -
Cardiolipin synthase (periplasmic, n-C16:0) | 2 Phosphatidylglycerol (dihexadecanoyl, n-C16:0) <=> Cardiolipin (tetrahexadecanoyl, n-C16:0) + Glycerol | periplasm | - | WP_034775605.1 | -
Cardiolipin hydrolase (periplasm, n-C16:0) | Cardiolipin (tetrahexadecanoyl, n-C16:0) + H2O => H+ + 1,2-dihexadecanoyl-sn-glycerol 3-phosphate + Phosphatidylglycerol (dihexadecanoyl, n-C16:0) | periplasm | - | - | -
Phospholipase A1 (phosphatidate, n-C16:0) (periplasm) | H2O + 1,2-dihexadecanoyl-sn-glycerol 3-phosphate => 2-hexadecanoyl-sn-glycerol 3-phosphate + Hexadecanoate (n-C16:0) | periplasm | 3.1.1.32 | WP_034775349.1 | -
Phospholipase A2 (phosphatidate, n-C16:0) (periplasm) | H2O + 1,2-dihexadecanoyl-sn-glycerol 3-phosphate => 1-hexadecanoyl-sn-glycerol 3-phosphate + H+ + Hexadecanoate (n-C16:0) | periplasm | 3.1.1.4 | WP_034775349.1 | -
Lysophospholipase L1 (2-acylglycerophosphotidate, n-C16:0) (periplasm) | 1-hexadecanoyl-sn-glycerol 3-phosphate + H2O => Glycerol 3-phosphate + H+ + Hexadecanoate (n-C16:0) | periplasm | 3.1.1.5 | WP_034774021.1 | -
Phospholipase A1 (phosphatidylglycerol, n-C16:0) (periplasm) | H2O + Phosphatidylglycerol (dihexadecanoyl, n-C16:0) => 2-Acyl-sn-glycero-3-phosphoglycerol (n-C16:0) + H+ + Hexadecanoate (n-C16:0) | periplasm | - | WP_034775349.1 | -
Phospholipase A2 (phosphatidylglycerol, n-C16:0) (periplasm) | H2O + Phosphatidylglycerol (dihexadecanoyl, n-C16:0) => 1-Acyl-sn-glycero-3-phosphoglycerol (n-C16:0) + H+ + Hexadecanoate (n-C16:0) | periplasm | - | WP_034775349.1 | -
Lysophospholipase L1 (2-acylglycerophosphoglycerol, n-C16:0) (periplasm) | 1-Acyl-sn-glycero-3-phosphoglycerol (n-C16:0) + H2O => Glycerophosphoglycerol + H+ + Hexadecanoate (n-C16:0) | periplasm | - | WP_034774021.1 | -
Cardiolipin synthase (periplasmic, n-C16:1) | 2 Phosphatidylglycerol (dihexadec-9-enoyl, n-C16:1) <=> Cardiolipin (tetrahexadec-9-enoyl, n-C16:1) + Glycerol | periplasm | - | WP_034775605.1 | -
Cardiolipin hydrolase (periplasm, n-C16:1) | Cardiolipin (tetrahexadec-9-enoyl, n-C16:1) + H2O => H+ + 1,2-dihexadec-9-enoyl-sn-glycerol 3-phosphate + Phosphatidylglycerol (dihexadec-9-enoyl, n-C16:1) | periplasm | - | - | -
Phospholipase A1 (phosphatidate, n-C16:1) (periplasm) | H2O + 1,2-dihexadec-9-enoyl-sn-glycerol 3-phosphate => 2-hexadec-9-enoyl-sn-glycerol 3-phosphate + Hexadecenoate (n-C16:1) | periplasm | - | WP_034775349.1 | -
Phospholipase A2 (phosphatidate, n-C16:1) (periplasm) | H2O + 1,2-dihexadec-9-enoyl-sn-glycerol 3-phosphate => 1-hexadec-9-enoyl-sn-glycerol 3-phosphate + H+ + Hexadecenoate (n-C16:1) | periplasm | - | WP_034775349.1 | -
Lysophospholipase L1 (2-acylglycerophosphotidate, n-C16:1) (periplasm) | 1-hexadec-9-enoyl-sn-glycerol 3-phosphate + H2O => Glycerol 3-phosphate + H+ + Hexadecenoate (n-C16:1) | periplasm | - | WP_034774021.1 | -
Phospholipase A1 (phosphatidylglycerol, n-C16:1) (periplasm) | H2O + Phosphatidylglycerol (dihexadec-9-enoyl, n-C16:1) => 2-Acyl-sn-glycero-3-phosphoglycerol (n-C16:1) + H+ + Hexadecenoate (n-C16:1) | periplasm | - | WP_034775349.1 | -
Phospholipase A2 (phosphatidylglycerol, n-C16:1) (periplasm) | H2O + Phosphatidylglycerol (dihexadec-9-enoyl, n-C16:1) => 1-Acyl-sn-glycero-3-phosphoglycerol (n-C16:1) + H+ + Hexadecenoate (n-C16:1) | periplasm | - | WP_034775349.1 | -
Lysophospholipase L1 (2-acylglycerophosphoglycerol, n-C16:1) (periplasm) | 1-Acyl-sn-glycero-3-phosphoglycerol (n-C16:1) + H2O => Glycerophosphoglycerol + H+ + Hexadecenoate (n-C16:1) | periplasm | - | WP_034774021.1 | -
Cardiolipin synthase (periplasmic, n-C18:0) | 2 Phosphatidylglycerol (dioctadecanoyl, n-C18:0) <=> Cardiolipin (tetraoctadecanoyl, n-C18:0) + Glycerol | periplasm | - | WP_034775605.1 | -
Cardiolipin hydrolase (periplasm, n-C18:0) | Cardiolipin (tetraoctadecanoyl, n-C18:0) + H2O => H+ + 1,2-dioctadecanoyl-sn-glycerol 3-phosphate + Phosphatidylglycerol (dioctadecanoyl, n-C18:0) | periplasm | - | - | -
Phospholipase A1 (phosphatidate, n-C18:0) (periplasm) | H2O + 1,2-dioctadecanoyl-sn-glycerol 3-phosphate => 2-octadecanoyl-sn-glycerol 3-phosphate + Octadecanoate (n-C18:0) | periplasm | 3.1.1.32 | WP_034775349.1 | -
Phospholipase A2 (phosphatidate, n-C18:0) (periplasm) | H2O + 1,2-dioctadecanoyl-sn-glycerol 3-phosphate => 1-octadecanoyl-sn-glycerol 3-phosphate + H+ + Octadecanoate (n-C18:0) | periplasm | 3.1.1.4 | WP_034775349.1 | -
Lysophospholipase L1 (2-acylglycerophosphotidate, n-C18:0) (periplasm) | 1-octadecanoyl-sn-glycerol 3-phosphate + H2O => Glycerol 3-phosphate + H+ + Octadecanoate (n-C18:0) | periplasm | 3.1.1.5 | WP_034774021.1 | -
Phospholipase A1 (phosphatidylglycerol, n-C18:0) (periplasm) | H2O + Phosphatidylglycerol (dioctadecanoyl, n-C18:0) => 2-Acyl-sn-glycero-3-phosphoglycerol (n-C18:0) + H+ + Octadecanoate (n-C18:0) | periplasm | - | WP_034775349.1 | -
Phospholipase A2 (phosphatidylglycerol, n-C18:0) (periplasm) | H2O + Phosphatidylglycerol (dioctadecanoyl, n-C18:0) => 1-Acyl-sn-glycero-3-phosphoglycerol (n-C18:0) + H+ + Octadecanoate (n-C18:0) | periplasm | - | WP_034775349.1 | -
Lysophospholipase L1 (2-acylglycerophosphoglycerol, n-C18:0) (periplasm) | 1-Acyl-sn-glycero-3-phosphoglycerol (n-C18:0) + H2O => Glycerophosphoglycerol + H+ + Octadecanoate (n-C18:0) | periplasm | - | WP_034774021.1 | -
Cardiolipin synthase (periplasmic, n-C18:1) | 2 Phosphatidylglycerol (dioctadec-11-enoyl, n-C18:1) <=> Cardiolipin (tetraoctadec-11-enoyl, n-C18:1) + Glycerol | periplasm | - | WP_034775605.1 | -
Cardiolipin hydrolase (periplasm, n-C18:1) | Cardiolipin (tetraoctadec-11-enoyl, n-C18:1) + H2O => H+ + 1,2-dioctadec-11-enoyl-sn-glycerol 3-phosphate + Phosphatidylglycerol (dioctadec-11-enoyl, n-C18:1) | periplasm | - | - | -
Phospholipase A1 (phosphatidate, n-C18:1) (periplasm) | H2O + 1,2-dioctadec-11-enoyl-sn-glycerol 3-phosphate => 2-octadec-11-enoyl-sn-glycerol 3-phosphate + Octadecenoate (n-C18:1) | periplasm | - | WP_034775349.1 | -
Phospholipase A2 (phosphatidate, n-C18:1) (periplasm) | H2O + 1,2-dioctadec-11-enoyl-sn-glycerol 3-phosphate => 1-octadec-11-enoyl-sn-glycerol 3-phosphate + H+ + Octadecenoate (n-C18:1) | periplasm | - | WP_034775349.1 | -
Lysophospholipase L1 (2-acylglycerophosphotidate, n-C18:1) (periplasm) | 1-octadec-11-enoyl-sn-glycerol 3-phosphate + H2O => Glycerol 3-phosphate + H+ + Octadecenoate (n-C18:1) | periplasm | - | WP_034774021.1 | -
Phospholipase A1 (phosphatidylglycerol, n-C18:1) (periplasm) | H2O + Phosphatidylglycerol (dioctadec-11-enoyl, n-C18:1) => 2-Acyl-sn-glycero-3-phosphoglycerol (n-C18:1) + H+ + Octadecenoate (n-C18:1) | periplasm | - | WP_034775349.1 | -
Phospholipase A2 (phosphatidylglycerol, n-C18:1) (periplasm) | H2O + Phosphatidylglycerol (dioctadec-11-enoyl, n-C18:1) => 1-Acyl-sn-glycero-3-phosphoglycerol (n-C18:1) + H+ + Octadecenoate (n-C18:1) | periplasm | - | WP_034775349.1 | -
Lysophospholipase L1 (2-acylglycerophosphoglycerol, n-C18:1) (periplasm) | 1-Acyl-sn-glycero-3-phosphoglycerol (n-C18:1) + H2O => Glycerophosphoglycerol + H+ + Octadecenoate (n-C18:1) | periplasm | - | WP_034774021.1 | -
Phosphatidylglycerol phosphate phosphatase (periplasm, n-C14:0) | H2O + Phosphatidylglycerophosphate (ditetradecanoyl, n-C14:0) => Phosphatidylglycerol (ditetradecanoyl, n-C14:0) + Phosphate | periplasm | - | WP_034776399.1 or WP_051986115.1 | -
Phosphatidylglycerol phosphate phosphatase (periplasm, n-C14:1) | H2O + Phosphatidylglycerophosphate (ditetradec-7-enoyl, n-C14:1) => Phosphatidylglycerol (ditetradec-7-enoyl, n-C14:1) + Phosphate | periplasm | - | WP_034776399.1 or WP_051986115.1 | -
Phosphatidylglycerol phosphate phosphatase (periplasm, n-C16:0) | H2O + Phosphatidylglycerophosphate (dihexadecanoyl, n-C16:0) => Phosphatidylglycerol (dihexadecanoyl, n-C16:0) + Phosphate | periplasm | 3.1.3.27 | WP_034776399.1 or WP_051986115.1 | -
Phosphatidylglycerol phosphate phosphatase (periplasm, n-C16:1) | H2O + Phosphatidylglycerophosphate (dihexadec-9-enoyl, n-C16:1) => Phosphatidylglycerol (dihexadec-9-enoyl, n-C16:1) + Phosphate | periplasm | 3.1.3.27 | WP_034776399.1 or WP_051986115.1 | -
Phosphatidylglycerol phosphate phosphatase (periplasm, n-C18:0) | H2O + Phosphatidylglycerophosphate (dioctadecanoyl, n-C18:0) => Phosphatidylglycerol (dioctadecanoyl, n-C18:0) + Phosphate | periplasm | 3.1.3.27 | WP_034776399.1 or WP_051986115.1 | -
Phosphatidylglycerol phosphate phosphatase (periplasm, n-C18:1) | H2O + Phosphatidylglycerophosphate (dioctadec-11-enoyl, n-C18:1) => Phosphatidylglycerol (dioctadec-11-enoyl, n-C18:1) + Phosphate | periplasm | 3.1.3.27 | WP_034776399.1 or WP_051986115.1 | -
Phospholipase A1 (phosphatidylethanolamine, n-C12:0) (periplasm) | H2O + Phosphatidylethanolamine (didodecanoyl, n-C12:0) => 2-Acyl-sn-glycero-3-phosphoethanolamine (n-C12:0) + Dodecanoate (n-C12:0) + H+ | periplasm | - | WP_034775349.1 | -
Phospholipase A1 (phosphatidylethanolamine, n-C14:0) (periplasm) | H2O + Phosphatidylethanolamine (ditetradecanoyl, n-C14:0) => 2-Acyl-sn-glycero-3-phosphoethanolamine (n-C14:0) + H+ + Tetradecanoate (n-C14:0) | periplasm | - | WP_034775349.1 | -
Phospholipase A1 (phosphatidylethanolamine, n-C14:1) (periplasm) | H2O + Phosphatidylethanolamine (ditetradec-7-enoyl, n-C14:1) => 2-Acyl-sn-glycero-3-phosphoethanolamine (n-C14:1) + H+ + Tetradecenoate (n-C14:1) | periplasm | - | WP_034775349.1 | -
Phospholipase A1 (phosphatidylethanolamine, n-C16:0) (periplasm) | H2O + Phosphatidylethanolamine (dihexadecanoyl, n-C16:0) => 2-Acyl-sn-glycero-3-phosphoethanolamine (n-C16:0) + H+ + Hexadecanoate (n-C16:0) | periplasm | 3.1.1.32 | WP_034775349.1 | -
Phospholipase A1 (phosphatidylethanolamine, n-C16:1) (periplasm) | H2O + Phosphatidylethanolamine (dihexadec-9enoyl, n-C16:1) => 2-Acyl-sn-glycero-3-phosphoethanolamine (n-C16:1) + H+ + Hexadecenoate (n-C16:1) | periplasm | - | WP_034775349.1 | -
Phospholipase A1 (phosphatidylethanolamine, n-C18:0) (periplasm) | H2O + Phosphatidylethanolamine (dioctadecanoyl, n-C18:0) => 2-Acyl-sn-glycero-3-phosphoethanolamine (n-C18:0) + H+ + Octadecanoate (n-C18:0) | periplasm | 3.1.1.32 | WP_034775349.1 | -
Phospholipase A1 (phosphatidylethanolamine, n-C18:1) (periplasm) | H2O + Phosphatidylethanolamine (dioctadec-11-enoyl, n-C18:1) => 2-Acyl-sn-glycero-3-phosphoethanolamine (n-C18:1) + H+ + Octadecenoate (n-C18:1) | periplasm | - | WP_034775349.1 | -
Phospholipase A2 (phosphatidylethanolamine, n-C12:0) (periplasm) | H2O + Phosphatidylethanolamine (didodecanoyl, n-C12:0) => 1-Acyl-sn-glycero-3-phosphoethanolamine (n-C12:0) + Dodecanoate (n-C12:0) + H+ | periplasm | - | WP_034775349.1 | -
Lysophospholipase L1 (2-acylglycerophosphoethanolamine, n-C12:0) (periplasm) | 1-Acyl-sn-glycero-3-phosphoethanolamine (n-C12:0) + H2O => Dodecanoate (n-C12:0) + Sn-Glycero-3-phosphoethanolamine + H+ | periplasm | - | WP_034774021.1 | -
Glycerophosphodiester phosphodiesterase (Glycerophosphoethanolamine) | Sn-Glycero-3-phosphoethanolamine + H2O => Ethanolamine + Glycerol 3-phosphate + H+ | periplasm | 3.1.4.46 | WP_084694103.1 | -
Phospholipase A2 (phosphatidylethanolamine, n-C14:0) (periplasm) | H2O + Phosphatidylethanolamine (ditetradecanoyl, n-C14:0) => 1-Acyl-sn-glycero-3-phosphoethanolamine (n-C14:0) + H+ + Tetradecanoate (n-C14:0) | periplasm | - | WP_034775349.1 | -
Lysophospholipase L1 (2-acylglycerophosphoethanolamine, n-C14:0) (periplasm) | 1-Acyl-sn-glycero-3-phosphoethanolamine (n-C14:0) + H2O => Sn-Glycero-3-phosphoethanolamine + H+ + Tetradecanoate (n-C14:0) | periplasm | - | WP_034774021.1 | -
Phospholipase A2 (phosphatidylethanolamine, n-C14:1) (periplasm) | H2O + Phosphatidylethanolamine (ditetradec-7-enoyl, n-C14:1) => 1-Acyl-sn-glycero-3-phosphoethanolamine (n-C14:1) + H+ + Tetradecenoate (n-C14:1) | periplasm | - | WP_034775349.1 | -
Lysophospholipase L1 (2-acylglycerophosphoethanolamine, n-C14:1) (periplasm) | 1-Acyl-sn-glycero-3-phosphoethanolamine (n-C14:1) + H2O => Sn-Glycero-3-phosphoethanolamine + H+ + Tetradecenoate (n-C14:1) | periplasm | - | WP_034774021.1 | -
Phospholipase A2 (phosphatidylethanolamine, n-C16:0) (periplasm) | H2O + Phosphatidylethanolamine (dihexadecanoyl, n-C16:0) => 1-Acyl-sn-glycero-3-phosphoethanolamine (n-C16:0) + H+ + Hexadecanoate (n-C16:0) | periplasm | - | WP_034775349.1 | -
Lysophospholipase L1 (2-acylglycerophosphoethanolamine, n-C16:0) (periplasm) | 1-Acyl-sn-glycero-3-phosphoethanolamine (n-C16:0) + H2O => Sn-Glycero-3-phosphoethanolamine + H+ + Hexadecanoate (n-C16:0) | periplasm | - | WP_034774021.1 | -
Phospholipase A2 (phosphatidylethanolamine, n-C16:1) (periplasm) | H2O + Phosphatidylethanolamine (dihexadec-9enoyl, n-C16:1) => 1-Acyl-sn-glycero-3-phosphoethanolamine (n-C16:1) + H+ + Hexadecenoate (n-C16:1) | periplasm | - | WP_034775349.1 | -
Lysophospholipase L1 (2-acylglycerophosphoethanolamine, n-C16:1) (periplasm) | 1-Acyl-sn-glycero-3-phosphoethanolamine (n-C16:1) + H2O => Sn-Glycero-3-phosphoethanolamine + H+ + Hexadecenoate (n-C16:1) | periplasm | - | WP_034774021.1 | -
Phospholipase A2 (phosphatidylethanolamine, n-C18:0) (periplasm) | H2O + Phosphatidylethanolamine (dioctadecanoyl, n-C18:0) => 1-Acyl-sn-glycero-3-phosphoethanolamine (n-C18:0) + H+ + Octadecanoate (n-C18:0) | periplasm | - | WP_034775349.1 | -
Lysophospholipase L1 (2-acylglycerophosphoethanolamine, n-C18:0) (periplasm) | 1-Acyl-sn-glycero-3-phosphoethanolamine (n-C18:0) + H2O => Sn-Glycero-3-phosphoethanolamine + H+ + Octadecanoate (n-C18:0) | periplasm | - | WP_034774021.1 | -
Phospholipase A2 (phosphatidylethanolamine, n-C18:1) (periplasm) | H2O + Phosphatidylethanolamine (dioctadec-11-enoyl, n-C18:1) => 1-Acyl-sn-glycero-3-phosphoethanolamine (n-C18:1) + H+ + Octadecenoate (n-C18:1) | periplasm | - | WP_034775349.1 | -
Lysophospholipase L1 (2-acylglycerophosphoethanolamine, n-C18:1) (periplasm) | 1-Acyl-sn-glycero-3-phosphoethanolamine (n-C18:1) + H2O => Sn-Glycero-3-phosphoethanolamine + H+ + Octadecenoate (n-C18:1) | periplasm | - | WP_034774021.1 | -